Dimethylallyl diphosphate biosynthesis in Halomarina oriensis

Class: Isoprenoid biosynthesis. Proteins placed by automatic annotation (unreviewed entries).

Other members. Genes: GQS65_15900 (A0A6B0GMR5)
